Folate biosynthesis - Campylobacter molothri
KEGG pathway cmol00790
Organism: Campylobacter molothri (Prokaryotes > Bacteria > Campylobacterota > Campylobacter)
Projected from a reference pathway through KEGG orthologs, so not all of it need apply to this organism.
Only part of this genome's gene assignments is listed here.
Class: Metabolism > Metabolism of cofactors and vitamins

## PreQ1 biosynthesis, GTP => 7-Aminomethyl-7-deazaguanine (module M00988, complete in this genome)
1) GTP => Formamidopyrimidine nucleoside triphosphate. GTP + H2O <=> Formamidopyrimidine nucleoside triphosphate (R00428, EC 3.5.4.16). Catalysed by GTP cyclohydrolase IA: folE (CMOL_1338); GTP cyclohydrolase I: CMOL_0455.
2) Formamidopyrimidine nucleoside triphosphate => 2,5-Diaminopyrimidine nucleoside triphosphate. Formamidopyrimidine nucleoside triphosphate + H2O <=> 2,5-Diaminopyrimidine nucleoside triphosphate + Formate (R05046, EC 3.5.4.16). Catalysed by GTP cyclohydrolase IA: folE; GTP cyclohydrolase I: CMOL_0455.
3) 2,5-Diaminopyrimidine nucleoside triphosphate <=> 2,5-Diamino-6-(5'-triphosphoryl-3',4'-trihydroxy-2'-oxopentyl)-amino-4-oxopyrimidine (R05048, EC 3.5.4.16). Catalysed by GTP cyclohydrolase IA: folE; GTP cyclohydrolase I: CMOL_0455.
4) 2,5-Diamino-6-(5'-triphosphoryl-3',4'-trihydroxy-2'-oxopentyl)-amino-4-oxopyrimidine => 7,8-Dihydroneopterin 3'-triphosphate. 7,8-Dihydroneopterin 3'-triphosphate + H2O <=> 2,5-Diamino-6-(5'-triphosphoryl-3',4'-trihydroxy-2'-oxopentyl)-amino-4-oxopyrimidine (R04639, EC 3.5.4.16). Catalysed by GTP cyclohydrolase IA: folE; GTP cyclohydrolase I: CMOL_0455.
5) 7,8-Dihydroneopterin 3'-triphosphate => 6-Carboxy-5,6,7,8-tetrahydropterin. 7,8-Dihydroneopterin 3'-triphosphate + H2O <=> 6-Carboxy-5,6,7,8-tetrahydropterin + Acetaldehyde + Triphosphate (R09959, EC 4.1.2.50). Catalysed by 6-pyruvoyltetrahydropterin/6-carboxytetrahydropterin synthase: queD (CMOL_1362).
6) 6-Carboxy-5,6,7,8-tetrahydropterin => 7-Carboxy-7-carbaguanine. 6-Carboxy-5,6,7,8-tetrahydropterin <=> 7-Carboxy-7-carbaguanine + Ammonia (R10002, EC 4.3.99.3). Catalysed by 7-carboxy-7-deazaguanine synthase: queE (CMOL_1361).
7) 7-Carboxy-7-carbaguanine => 7-Cyano-7-carbaguanine. 2 ATP + Ammonia + 7-Carboxy-7-carbaguanine <=> 2 AMP + 2 Diphosphate + 7-Cyano-7-carbaguanine (R09978, EC 6.3.4.20). Catalysed by 7-cyano-7-deazaguanine synthase: queC (CMOL_0015).
8) 7-Cyano-7-carbaguanine => 7-Aminomethyl-7-carbaguanine. 7-Aminomethyl-7-carbaguanine + 2 NADP+ <=> 7-Cyano-7-carbaguanine + 2 NADPH + 2 H+ (R07605, EC 1.7.1.13). Catalysed by 7-cyano-7-deazaguanine reductase: queF (CMOL_1535).

## Tetrahydrofolate biosynthesis, GTP => THF (module M00126, partly present)
1) GTP => Formamidopyrimidine nucleoside triphosphate. Reaction R00428 (folE, CMOL_0455), as in step 1 of module M00988.
2) Formamidopyrimidine nucleoside triphosphate => 2,5-Diaminopyrimidine nucleoside triphosphate. Reaction R05046 (folE, CMOL_0455), as in step 2 of module M00988.
3) 2,5-Diaminopyrimidine nucleoside triphosphate => 2,5-Diamino-6-(5'-triphosphoryl-3',4'-trihydroxy-2'-oxopentyl)-amino-4-oxopyrimidine. Reaction R05048 (folE, CMOL_0455), as in step 3 of module M00988.
4) 2,5-Diamino-6-(5'-triphosphoryl-3',4'-trihydroxy-2'-oxopentyl)-amino-4-oxopyrimidine => 7,8-Dihydroneopterin 3'-triphosphate. Reaction R04639 (folE, CMOL_0455), as in step 4 of module M00988.
5) 7,8-Dihydroneopterin 3'-triphosphate => Dihydroneopterin phosphate. Reaction R04638.
6) Dihydroneopterin phosphate => 7,8-Dihydroneopterin. Reaction R04621.
7) 7,8-Dihydroneopterin => 6-(Hydroxymethyl)-7,8-dihydropterin. 7,8-Dihydroneopterin <=> Glycolaldehyde + 6-(Hydroxymethyl)-7,8-dihydropterin (R03504, EC 4.1.2.25). Catalysed by 7,8-dihydroneopterin aldolase/epimerase/oxygenase: folB (CMOL_0130).
8) 6-(Hydroxymethyl)-7,8-dihydropterin => 6-Hydroxymethyl-7,8-dihydropterin diphosphate. ATP + 6-(Hydroxymethyl)-7,8-dihydropterin <=> AMP + 6-Hydroxymethyl-7,8-dihydropterin diphosphate (R03503, EC 2.7.6.3). Catalysed by 2-amino-4-hydroxy-6-hydroxymethyldihydropteridine diphosphokinase: folK (CMOL_1299).
9) From the product of step 7: 6-(Hydroxymethyl)-7,8-dihydropterin => Dihydropteroate. 6-(Hydroxymethyl)-7,8-dihydropterin + 4-Aminobenzoate <=> Dihydropteroate + H2O (R03066, EC 2.5.1.15). Catalysed by dihydropteroate synthase: folP (CMOL_0283).
10) From the product of step 8: 6-Hydroxymethyl-7,8-dihydropterin diphosphate => Dihydropteroate. 6-Hydroxymethyl-7,8-dihydropterin diphosphate + 4-Aminobenzoate <=> Diphosphate + Dihydropteroate (R03067, EC 2.5.1.15). Catalysed by dihydropteroate synthase: folP.
11) Dihydropteroate => Dihydrofolate. ATP + Dihydropteroate + L-Glutamate <=> ADP + Orthophosphate + Dihydrofolate (R02237, EC 6.3.2.12, 6.3.2.17). Catalysed by dihydrofolate synthase / folylpolyglutamate synthase: folC (CMOL_0792).
12) Dihydrofolate <=> Tetrahydrofolate. Reaction R00936 or R00939.

## Molybdenum cofactor biosynthesis, GTP => molybdenum cofactor (module M00880, partly present)
1) GTP => (8S)-3',8-Cyclo-7,8-dihydroguanosine 5'-triphosphate. GTP + S-Adenosyl-L-methionine + Reduced acceptor <=> (8S)-3',8-Cyclo-7,8-dihydroguanosine 5'-triphosphate + 5'-Deoxyadenosine + L-Methionine + Acceptor (R09394, EC 4.1.99.22). Catalysed by GTP 3',8-cyclase: moaA (CMOL_1360).
2) (8S)-3',8-Cyclo-7,8-dihydroguanosine 5'-triphosphate => Precursor Z. (8S)-3',8-Cyclo-7,8-dihydroguanosine 5'-triphosphate + H2O <=> Precursor Z + Diphosphate (R11372, EC 4.6.1.17). Catalysed by cyclic pyranopterin monophosphate synthase: moaC (CMOL_1465).
3) Precursor Z => Molybdopterin. Precursor Z + 2 Thiocarboxy-[sulfur-carrier protein] <=> Molybdopterin + 2 Sulfur-carrier protein (R09395, EC 2.8.1.12). Catalysed by molybdopterin synthase catalytic subunit: moaE (CMOL_1185).
4) Molybdopterin => Adenylated molybdopterin. ATP + Molybdopterin <=> Diphosphate + Adenylated molybdopterin (R09726, EC 2.7.7.75). Catalysed by molybdopterin adenylyltransferase: mogA (CMOL_0476).
5) Adenylated molybdopterin => Molybdoenzyme molybdenum cofactor. Reaction R09735.

## Further reactions
GTP => 2,5-Diamino-6-(5-phospho-D-ribosylamino)pyrimidin-4(3H)-one. GTP + 4 H2O <=> Formate + 2,5-Diamino-6-(5-phospho-D-ribosylamino)pyrimidin-4(3H)-one + 2 Orthophosphate (R00425, EC 3.5.4.25). Catalysed by GTP cyclohydrolase II: ribA (CMOL_0501); 3,4-dihydroxy 2-butanone 4-phosphate synthase / GTP cyclohydrolase II: ribAB (CMOL_0272).
7,8-Dihydroneopterin 3'-triphosphate => 6-Pyruvoyltetrahydropterin. 7,8-Dihydroneopterin 3'-triphosphate <=> 6-Pyruvoyltetrahydropterin + Triphosphate (R04286, EC 4.2.3.12). Catalysed by 6-pyruvoyltetrahydropterin/6-carboxytetrahydropterin synthase: queD.
7,8-Dihydroneopterin => 7,8-Dihydroxanthopterin. 7,8-Dihydroneopterin + Oxygen <=> 7,8-Dihydroxanthopterin + Formate + Glycolaldehyde (R11037, EC 1.13.11.81). Catalysed by 7,8-dihydroneopterin aldolase/epimerase/oxygenase: folB.
7,8-Dihydroneopterin <=> 7,8-Dihydromonapterin (R11073, EC 5.1.99.8). Catalysed by 7,8-dihydroneopterin aldolase/epimerase/oxygenase: folB.
Tetrahydrofolate <=> THF-L-glutamate. ATP + Tetrahydrofolate + L-Glutamate <=> ADP + Orthophosphate + THF-L-glutamate (R00942, EC 6.3.2.17). Catalysed by dihydrofolate synthase / folylpolyglutamate synthase: folC.
Molybdoenzyme molybdenum cofactor => Guanylyl molybdenum cofactor. Molybdoenzyme molybdenum cofactor + GTP <=> Guanylyl molybdenum cofactor + Diphosphate (R11581, EC 2.7.7.77). Catalysed by molybdenum cofactor guanylyltransferase: mobA (CMOL_0993).
Chorismate => 4-Amino-4-deoxychorismate. Chorismate + L-Glutamine <=> 4-Amino-4-deoxychorismate + L-Glutamate (R01716, EC 2.6.1.85). Catalysed by para-aminobenzoate synthetase component II: pabA (CMOL_0651); para-aminobenzoate synthetase / 4-amino-4-deoxychorismate lyase: pabBC (CMOL_0652).
4-Amino-4-deoxychorismate => 4-Aminobenzoate. 4-Amino-4-deoxychorismate <=> 4-Aminobenzoate + Pyruvate (R05553, EC 4.1.3.38). Catalysed by para-aminobenzoate synthetase / 4-amino-4-deoxychorismate lyase: pabBC.
THF-polyglutamate <=> THF-polyglutamate. ATP + THF-polyglutamate(n) + L-Glutamate <=> ADP + Orthophosphate + THF-polyglutamate(n+1) (R04241, EC 6.3.2.17). Catalysed by dihydrofolate synthase / folylpolyglutamate synthase: folC.

## Modules complete in this genome
PreQ1 biosynthesis, GTP => 7-Aminomethyl-7-deazaguanine (M00988)
